Clusters of the STRING functional association network
Organism: Glycine max

Photosystem II reaction center, and Electron transporter, transferring electrons within the cyclic electron transport pathway of photosynthesis activity: A0A0R0EJT5, A0A0R0G5G5, PsbI, A0A0R0GHN3, A0A0R0HPZ8, A0A0R0HV99, A0A0R0JKA4, A0A0R0JRW0, A0A0R0JS60, C6T2W3_SOYBN, C6T7N2_SOYBN, C6TKL8_SOYBN, I1J6B5_SOYBN, I1KJL7_SOYBN, I1KX98_SOYBN, I1KXW9_SOYBN, I1KZJ7_SOYBN, I1LC20_SOYBN, I1M712_SOYBN, I1MHC2_SOYBN, I1MNK0_SOYBN, K7K415_SOYBN, K7KDA5_SOYBN, K7KJ53_SOYBN, K7LWI6_SOYBN, K7N5D4_SOYBN, psbA, psbH, psbT, psbB, psbE, psbF, psbL, psbJ, psbK, psbI, psbM, psbD, psbC, psbZ
Photosystem II reaction center, and Photosynthetic electron transport in photosystem II: A0A0R0G5G5, PsbI, A0A0R0GHN3, A0A0R0HPZ8, A0A0R0HV99, A0A0R0JKA4, A0A0R0JRW0, A0A0R0JS60, C6T2W3_SOYBN, C6T7N2_SOYBN, I1J6B5_SOYBN, I1KX98_SOYBN, I1KZJ7_SOYBN, I1LC20_SOYBN, I1MHC2_SOYBN, K7K415_SOYBN, K7KDA5_SOYBN, K7KJ53_SOYBN, K7LWI6_SOYBN, K7N5D4_SOYBN, psbA, psbH, psbT, psbB, psbE, psbF, psbL, psbJ, psbK, psbI, psbM, psbD, psbC, psbZ
Photosystem II reaction center, and Photosynthetic electron transport in photosystem II: A0A0R0G5G5, PsbI, A0A0R0GHN3, A0A0R0HPZ8, A0A0R0HV99, A0A0R0JKA4, A0A0R0JS60, C6T7N2_SOYBN, I1J6B5_SOYBN, I1KX98_SOYBN, I1KZJ7_SOYBN, K7KDA5_SOYBN, K7KJ53_SOYBN, K7LWI6_SOYBN, K7N5D4_SOYBN, psbA, psbH, psbT, psbB, psbE, psbF, psbL, psbJ, psbK, psbI, psbM, psbD, psbC, psbZ
Photosystem II reaction center, and Photosynthetic reaction centre, L/M: PsbI, A0A0R0GHN3, A0A0R0JKA4, A0A0R0JS60, C6T7N2_SOYBN, I1KX98_SOYBN, I1KZJ7_SOYBN, K7LWI6_SOYBN, K7N5D4_SOYBN, psbA, psbH, psbT, psbB, psbE, psbF, psbL, psbJ, psbK, psbI, psbM, psbD, psbC, psbZ
Photosystem II reaction center, and Photosynthetic reaction centre, L/M: PsbI, A0A0R0JS60, I1KZJ7_SOYBN, K7LWI6_SOYBN, psbA, psbH, psbT, psbB, psbE, psbF, psbL, psbJ, psbK, psbI, psbM, psbD, psbC, psbZ
Photosystem II cytochrome b559, N-terminal, and Photosystem II protein: psbA, psbB, psbE, psbF, psbD, psbC
Reaction center: psbH, psbJ, psbK, psbI, psbM
Photosynthetic reaction centre, L/M, and Phosphate ion binding: A0A0R0G5G5, A0A0R0HPZ8, A0A0R0HV99, K7KDA5_SOYBN, K7KJ53_SOYBN
Psb28 protein, and Photosystem II PsbY: C6SZM2_SOYBN, C6TLH3_SOYBN, I1L8H7_SOYBN, I1LNE1_SOYBN, I1LUF0_SOYBN, I1M3V1_SOYBN
Protein initiator methionine removal, and Peptide deformylase: A0A0R0ELH1, A0A0R0HCQ3, A0A0R0HSP6, A0A0R0LF72, LOC100789968, C6T0J2_SOYBN, C6TL11_SOYBN, I1J6Q1_SOYBN, I1J7T4_SOYBN, I1JDW6_SOYBN, I1KVC5_SOYBN, K7KCI9_SOYBN, K7MVR5_SOYBN, K7MWY0_SOYBN
Mixed, incl. Photosystem I reaction centre subunit VIII, and Photosystem II reaction centre M protein (PsbM): A0A0R0FMI7, A0A0R0FU83, A0A0R0GGF2, A0A0R0HWJ6, I1MY72_SOYBN, K7KP67_SOYBN, K7LEF9_SOYBN, K7MMG1_SOYBN, K7MUM0_SOYBN
Protein initiator methionine removal, and Peptide deformylase: A0A0R0LF72, C6TL11_SOYBN, I1J6Q1_SOYBN, I1KVC5_SOYBN, K7KCI9_SOYBN, K7MWY0_SOYBN
PsbP, and Photosystem II Pbs27: A0A0R0F314, LOC100801831, LOC100785447, I1JDS1_SOYBN, I1JN14_SOYBN, I1JR41_SOYBN, I1JSR3_SOYBN, I1JUI8_SOYBN, I1JXZ1_SOYBN, I1K791_SOYBN, I1K908_SOYBN, I1KAJ2_SOYBN, I1KBM7_SOYBN, I1KTL9_SOYBN, I1KV46_SOYBN, I1LED1_SOYBN, I1LM28_SOYBN, I1MJM9_SOYBN, I1MZK5_SOYBN, I1N8N4_SOYBN, K7KZ37_SOYBN, K7L1U0_SOYBN, K7MVB4_SOYBN
PsbP, and Photosystem II Pbs27: I1JDS1_SOYBN, I1JN14_SOYBN, I1JSR3_SOYBN, I1JUI8_SOYBN, I1K791_SOYBN, I1K908_SOYBN, I1KTL9_SOYBN, I1KV46_SOYBN, I1LM28_SOYBN, I1MJM9_SOYBN, I1MZK5_SOYBN, I1N8N4_SOYBN, K7KZ37_SOYBN, K7L1U0_SOYBN, K7MVB4_SOYBN
PsbP: I1JDS1_SOYBN, I1JN14_SOYBN, I1JSR3_SOYBN, I1JUI8_SOYBN, I1K791_SOYBN, I1K908_SOYBN, I1KTL9_SOYBN, I1N8N4_SOYBN, K7L1U0_SOYBN, K7MVB4_SOYBN
PsbP: I1JDS1_SOYBN, I1JN14_SOYBN, I1JUI8_SOYBN, I1K791_SOYBN, K7L1U0_SOYBN
Mixed, incl. Germin, and SLC26A/SulP transporter domain: GLYMA_U008800, A0A0R0EIG9, A0A0R0F5H7, A0A0R0FAY8, A0A0R0FWM1, A0A0R0FXI5, A0A0R0GFE5, A0A0R0GFM5, A0A0R0GFQ5, A0A0R0HV49, A0A0R0J671, LOC100782848, A0A0R0JW24, A0A0R0K6T6, A0A0R0KMV7, LOC100788057, GMCUPIN02.2, GMCUPIN07.3, GMCUPIN20.3, GMCUPIN10.4, GMCUPIN05.1, I1KA20_SOYBN, GMCUPIN07.4, I1KUE7_SOYBN, GMCUPIN09.1, I1LKZ5_SOYBN, I1LTN4_SOYBN, I1LW07_SOYBN, GMCUPIN15.2, I1N7M3_SOYBN, GMCUPIN19.12, GMCUPIN20.2, K7K9E7_SOYBN, K7KCF2_SOYBN, K7KTL1_SOYBN, K7KXK7_SOYBN, K7L784_SOYBN, K7LC39_SOYBN, K7LJV8_SOYBN, GMCUPIN12.1, K7LUM5_SOYBN, K7M7J3_SOYBN, K7M7X2_SOYBN, K7M886_SOYBN, K7M891_SOYBN, K7MDP8_SOYBN, K7MDR5_SOYBN, K7MWT6_SOYBN, K7MZP2_SOYBN
Mixed, incl. Germin, and SLC26A/SulP transporter domain: GLYMA_U008800, A0A0R0EIG9, A0A0R0F5H7, A0A0R0FAY8, A0A0R0FWM1, A0A0R0FXI5, A0A0R0GFE5, A0A0R0GFM5, A0A0R0GFQ5, A0A0R0HV49, LOC100782848, A0A0R0JW24, A0A0R0K6T6, A0A0R0KMV7, LOC100788057, GMCUPIN02.2, GMCUPIN07.3, GMCUPIN20.3, GMCUPIN10.4, I1KA20_SOYBN, GMCUPIN07.4, I1KUE7_SOYBN, GMCUPIN09.1, I1LKZ5_SOYBN, I1LTN4_SOYBN, I1LW07_SOYBN, I1N7M3_SOYBN, GMCUPIN19.12, GMCUPIN20.2, K7K9E7_SOYBN, K7KCF2_SOYBN, K7L784_SOYBN, K7LC39_SOYBN, K7LJV8_SOYBN, GMCUPIN12.1, K7LUM5_SOYBN, K7M7J3_SOYBN, K7M7X2_SOYBN, K7M886_SOYBN, K7M891_SOYBN, K7MDP8_SOYBN, K7MDR5_SOYBN, K7MWT6_SOYBN, K7MZP2_SOYBN
Mixed, incl. SLC26A/SulP transporter domain, and Germin: GLYMA_U008800, A0A0R0EIG9, A0A0R0F5H7, A0A0R0FAY8, A0A0R0FWM1, A0A0R0FXI5, A0A0R0GFE5, A0A0R0GFM5, A0A0R0GFQ5, A0A0R0HV49, LOC100782848, A0A0R0JW24, A0A0R0K6T6, A0A0R0KMV7, LOC100788057, GMCUPIN10.4, I1KA20_SOYBN, I1KUE7_SOYBN, I1LKZ5_SOYBN, I1LTN4_SOYBN, I1LW07_SOYBN, I1N7M3_SOYBN, GMCUPIN19.12, GMCUPIN20.2, K7K9E7_SOYBN, K7KCF2_SOYBN, K7L784_SOYBN, K7LC39_SOYBN, K7LJV8_SOYBN, GMCUPIN12.1, K7LUM5_SOYBN, K7M7J3_SOYBN, K7M7X2_SOYBN, K7M886_SOYBN, K7M891_SOYBN, K7MDP8_SOYBN, K7MDR5_SOYBN, K7MZP2_SOYBN
Mixed, incl. SLC26A/SulP transporter domain, and Germin: GLYMA_U008800, A0A0R0EIG9, A0A0R0F5H7, A0A0R0FAY8, A0A0R0FWM1, A0A0R0GFE5, A0A0R0GFM5, A0A0R0GFQ5, A0A0R0HV49, LOC100782848, A0A0R0JW24, A0A0R0K6T6, A0A0R0KMV7, LOC100788057, GMCUPIN10.4, I1KA20_SOYBN, I1KUE7_SOYBN, I1LKZ5_SOYBN, I1LTN4_SOYBN, I1LW07_SOYBN, GMCUPIN20.2, K7K9E7_SOYBN, K7KCF2_SOYBN, K7L784_SOYBN, K7LC39_SOYBN, GMCUPIN12.1, K7LUM5_SOYBN, K7M7J3_SOYBN, K7M7X2_SOYBN, K7M886_SOYBN, K7M891_SOYBN, K7MDP8_SOYBN, K7MDR5_SOYBN
Mixed, incl. SLC26A/SulP transporter domain, and Germin: A0A0R0EIG9, A0A0R0F5H7, A0A0R0FAY8, A0A0R0FWM1, A0A0R0GFQ5, LOC100782848, A0A0R0K6T6, A0A0R0KMV7, LOC100788057, GMCUPIN10.4, I1KA20_SOYBN, I1KUE7_SOYBN, I1LKZ5_SOYBN, I1LTN4_SOYBN, I1LW07_SOYBN, GMCUPIN20.2, K7K9E7_SOYBN, K7KCF2_SOYBN, K7L784_SOYBN, K7LC39_SOYBN, GMCUPIN12.1, K7M7J3_SOYBN, K7M7X2_SOYBN, K7M886_SOYBN, K7M891_SOYBN, K7MDP8_SOYBN, K7MDR5_SOYBN
Mixed, incl. SLC26A/SulP transporter domain, and Plasmodesmata-mediated intercellular transport: A0A0R0F5H7, A0A0R0FAY8, A0A0R0FWM1, A0A0R0GFQ5, A0A0R0K6T6, A0A0R0KMV7, LOC100788057, I1LKZ5_SOYBN, I1LTN4_SOYBN, K7KCF2_SOYBN, K7L784_SOYBN, K7M7X2_SOYBN, K7M886_SOYBN, K7M891_SOYBN, K7MDP8_SOYBN, K7MDR5_SOYBN
SLC26A/SulP transporter domain, and Plasmodesmata-mediated intercellular transport: A0A0R0FAY8, A0A0R0FWM1, A0A0R0K6T6, A0A0R0KMV7, LOC100788057, I1LKZ5_SOYBN, I1LTN4_SOYBN, K7KCF2_SOYBN, K7L784_SOYBN, K7M886_SOYBN, K7MDR5_SOYBN
SLC26A/SulP transporter domain, and Myc-type, basic helix-loop-helix (bHLH) domain: A0A0R0FWM1, A0A0R0K6T6, I1LKZ5_SOYBN, I1LTN4_SOYBN, K7KCF2_SOYBN
Mixed, incl. STAS domain, and Plasmodesmata-mediated intercellular transport: LOC100782848, GMCUPIN10.4, I1KUE7_SOYBN, I1LW07_SOYBN, K7K9E7_SOYBN, K7LC39_SOYBN, K7M7J3_SOYBN
Protein initiator methionine removal, and Peptide deformylase: A0A0R0ELH1, A0A0R0HCQ3, A0A0R0HSP6, LOC100789968, I1J7T4_SOYBN, K7MVR5_SOYBN
Mixed, incl. MATH/TRAF domain, and Ubiquitin carboxyl-terminal hydrolase: A0A0R0E8L8, A0A0R0EGZ2, LOC100810374, A0A0R0F930, LOC102663175, LOC102663906, LOC100800328, A0A0R0GRJ6, A0A0R0GSM7, A0A0R0HR26, A0A0R0HRW0, A0A0R0HS93, A0A0R0I0F0, A0A0R0I0R0, A0A0R0I131, LOC102666482, LOC102665379, A0A0R0IEI0, LOC102665988, A0A0R0JL21, A0A0R0KUK1, LOC102668523, LOC100791643, LOC102663159, C6T9F2_SOYBN, I1JIM7_SOYBN, I1JXP5_SOYBN, I1KA61_SOYBN, I1KCM6_SOYBN, I1KDC1_SOYBN, I1KH77_SOYBN, I1KPX7_SOYBN, I1KQ47_SOYBN, I1LFD0_SOYBN, I1NE39_SOYBN, K7K0Y6_SOYBN, K7K5L3_SOYBN, K7K8X8_SOYBN, K7K8X9_SOYBN, K7KCN4_SOYBN, K7KG70_SOYBN, K7KRR1_SOYBN, K7KWN5_SOYBN, K7LAC2_SOYBN, K7LD40_SOYBN, K7LDU9_SOYBN, K7LI65_SOYBN, K7LJ00_SOYBN, K7LJ01_SOYBN, K7LJZ9_SOYBN, K7MDG1_SOYBN, K7MIJ2_SOYBN, K7MVB5_SOYBN, K7MZE1_SOYBN, K7MZE3_SOYBN, K7N0I3_SOYBN
Mixed, incl. MATH/TRAF domain, and Ubiquitin carboxyl-terminal hydrolase: A0A0R0E8L8, A0A0R0EGZ2, LOC100810374, A0A0R0F930, LOC102663175, LOC102663906, LOC100800328, A0A0R0GRJ6, A0A0R0GSM7, A0A0R0HR26, A0A0R0HS93, A0A0R0I0F0, A0A0R0I0R0, LOC102666482, LOC102665379, LOC102665988, A0A0R0JL21, A0A0R0KUK1, LOC102668523, LOC102663159, C6T9F2_SOYBN, I1JIM7_SOYBN, I1JXP5_SOYBN, I1KA61_SOYBN, I1KCM6_SOYBN, I1KDC1_SOYBN, I1KH77_SOYBN, I1KPX7_SOYBN, I1KQ47_SOYBN, I1LFD0_SOYBN, I1NE39_SOYBN, K7K0Y6_SOYBN, K7K5L3_SOYBN, K7K8X8_SOYBN, K7K8X9_SOYBN, K7KCN4_SOYBN, K7KG70_SOYBN, K7KRR1_SOYBN, K7KWN5_SOYBN, K7LAC2_SOYBN, K7LD40_SOYBN, K7LDU9_SOYBN, K7LI65_SOYBN, K7LJ00_SOYBN, K7LJ01_SOYBN, K7MDG1_SOYBN, K7MIJ2_SOYBN, K7MVB5_SOYBN, K7MZE1_SOYBN, K7MZE3_SOYBN
Mixed, incl. MATH/TRAF domain, and Ubiquitin carboxyl-terminal hydrolase: A0A0R0E8L8, A0A0R0EGZ2, LOC100810374, LOC102663175, LOC102663906, LOC100800328, A0A0R0GRJ6, A0A0R0GSM7, A0A0R0HR26, A0A0R0HS93, A0A0R0I0F0, A0A0R0I0R0, LOC102666482, LOC102665379, A0A0R0JL21, A0A0R0KUK1, LOC102668523, LOC102663159, C6T9F2_SOYBN, I1JIM7_SOYBN, I1JXP5_SOYBN, I1KCM6_SOYBN, I1KDC1_SOYBN, I1KH77_SOYBN, I1KPX7_SOYBN, I1KQ47_SOYBN, I1LFD0_SOYBN, I1NE39_SOYBN, K7K0Y6_SOYBN, K7K5L3_SOYBN, K7K8X8_SOYBN, K7K8X9_SOYBN, K7KCN4_SOYBN, K7KG70_SOYBN, K7KRR1_SOYBN, K7LAC2_SOYBN, K7LD40_SOYBN, K7LDU9_SOYBN, K7LI65_SOYBN, K7LJ00_SOYBN, K7LJ01_SOYBN, K7MIJ2_SOYBN, K7MVB5_SOYBN, K7MZE1_SOYBN, K7MZE3_SOYBN
Mixed, incl. MATH/TRAF domain, and Ubiquitin carboxyl-terminal hydrolase: A0A0R0E8L8, A0A0R0EGZ2, LOC100810374, LOC102663175, LOC102663906, LOC100800328, A0A0R0GRJ6, A0A0R0GSM7, A0A0R0HR26, A0A0R0I0F0, A0A0R0I0R0, LOC102666482, LOC102665379, A0A0R0JL21, A0A0R0KUK1, LOC102668523, LOC102663159, C6T9F2_SOYBN, I1JXP5_SOYBN, I1KCM6_SOYBN, I1KDC1_SOYBN, I1KH77_SOYBN, I1KPX7_SOYBN, I1KQ47_SOYBN, I1NE39_SOYBN, K7K0Y6_SOYBN, K7K5L3_SOYBN, K7K8X8_SOYBN, K7K8X9_SOYBN, K7KCN4_SOYBN, K7KG70_SOYBN, K7LAC2_SOYBN, K7LDU9_SOYBN, K7LI65_SOYBN, K7LJ01_SOYBN, K7MIJ2_SOYBN, K7MVB5_SOYBN, K7MZE1_SOYBN, K7MZE3_SOYBN
Mixed, incl. Meprin and TRAF homology, and Ubiquitin carboxyl-terminal hydrolase: A0A0R0E8L8, A0A0R0EGZ2, LOC100810374, LOC102663906, LOC100800328, A0A0R0GRJ6, A0A0R0GSM7, A0A0R0HR26, A0A0R0I0F0, A0A0R0I0R0, LOC102666482, LOC102665379, A0A0R0JL21, A0A0R0KUK1, LOC102668523, LOC102663159, C6T9F2_SOYBN, I1JXP5_SOYBN, I1KDC1_SOYBN, I1KH77_SOYBN, I1KQ47_SOYBN, I1NE39_SOYBN, K7K0Y6_SOYBN, K7K5L3_SOYBN, K7K8X8_SOYBN, K7KCN4_SOYBN, K7KG70_SOYBN, K7LAC2_SOYBN, K7LDU9_SOYBN, K7LI65_SOYBN, K7LJ01_SOYBN, K7MVB5_SOYBN, K7MZE1_SOYBN
Mixed, incl. Meprin and TRAF homology, and Ubiquitin carboxyl-terminal hydrolase: A0A0R0E8L8, A0A0R0EGZ2, LOC100810374, LOC102663906, LOC100800328, A0A0R0GRJ6, A0A0R0GSM7, A0A0R0I0F0, A0A0R0I0R0, LOC102666482, A0A0R0KUK1, LOC102668523, LOC102663159, I1JXP5_SOYBN, I1KDC1_SOYBN, I1KH77_SOYBN, I1KQ47_SOYBN, I1NE39_SOYBN, K7K0Y6_SOYBN, K7KCN4_SOYBN, K7KG70_SOYBN, K7LAC2_SOYBN, K7LDU9_SOYBN, K7LI65_SOYBN, K7LJ01_SOYBN, K7MVB5_SOYBN, K7MZE1_SOYBN
Mixed, incl. Ubiquitin-specific protease C-terminal, and Midasin: A0A0R0E8L8, A0A0R0EGZ2, LOC100810374, LOC102663906, LOC100800328, A0A0R0GRJ6, A0A0R0GSM7, A0A0R0I0F0, LOC102666482, A0A0R0KUK1, LOC102663159, I1JXP5_SOYBN, I1KDC1_SOYBN, I1KH77_SOYBN, I1KQ47_SOYBN, I1NE39_SOYBN, K7K0Y6_SOYBN, K7KCN4_SOYBN, K7LI65_SOYBN, K7LJ01_SOYBN, K7MZE1_SOYBN
Mixed, incl. Ubiquitin-specific protease C-terminal, and Midasin: A0A0R0E8L8, A0A0R0EGZ2, LOC100810374, LOC102663906, LOC100800328, A0A0R0GRJ6, A0A0R0GSM7, A0A0R0I0F0, LOC102666482, I1JXP5_SOYBN, I1KDC1_SOYBN, I1KH77_SOYBN, I1KQ47_SOYBN, I1NE39_SOYBN, K7LJ01_SOYBN
Mixed, incl. Ubiquitin carboxyl-terminal hydrolase, and Regulation of Rab protein signal transduction: A0A0R0EGZ2, LOC100810374, A0A0R0GRJ6, A0A0R0GSM7, LOC102666482, I1JXP5_SOYBN, I1KDC1_SOYBN, I1KQ47_SOYBN, I1NE39_SOYBN, K7LJ01_SOYBN
Ubiquitin carboxyl-terminal hydrolase, and Methyl-CpG-binding domain-containing protein 10/11: A0A0R0EGZ2, LOC102666482, I1KDC1_SOYBN, I1NE39_SOYBN, K7LJ01_SOYBN
Mixed, incl. Regulation of Rab protein signal transduction, and Ubiquitin-specific protease C-terminal: LOC100810374, A0A0R0GRJ6, A0A0R0GSM7, I1JXP5_SOYBN, I1KQ47_SOYBN
Mixed, incl. NYN domain, and Regulation of TP53 Degradation: C6SVT0_SOYBN, C6SZF7_SOYBN, C6T091_SOYBN, I1JDZ7_SOYBN, I1JR18_SOYBN, I1JR56_SOYBN, I1JYB9_SOYBN, I1KB76_SOYBN, I1KG71_SOYBN, I1LAZ8_SOYBN, I1M353_SOYBN, I1NBN1_SOYBN, K7KLJ6_SOYBN, K7KLJ8_SOYBN, K7L312_SOYBN, K7MTR2_SOYBN
Regulation of TP53 Degradation, and Yippee family: C6SZF7_SOYBN, C6T091_SOYBN, I1JYB9_SOYBN, I1KB76_SOYBN, I1KG71_SOYBN, I1M353_SOYBN
NYN domain: I1JDZ7_SOYBN, I1JR18_SOYBN, K7KLJ6_SOYBN, K7KLJ8_SOYBN, K7L312_SOYBN, K7MTR2_SOYBN
